MapMan bin: Protein homeostasis > ubiquitin-proteasome system > ubiquitin-fold protein conjugation > ubiquitin conjugation (ubiquitylation) > ubiquitin-ligase E3 activities > U-Box E3 ligase activities > bifunctional co-chaperone and E3 ubiquitin ligase (CHIP)
Species: Trifolium pratense
Database: MapMan bin assignment (PLAZA 5.0)
Identifier: 19.2.2.1.4.2.3
Parent bin: Protein homeostasis > ubiquitin-proteasome system > ubiquitin-fold protein conjugation > ubiquitin conjugation (ubiquitylation) > ubiquitin-ligase E3 activities > U-Box E3 ligase activities

Genes assigned to this bin (1):
- TPR.G29357
